RNA biosynthesis > transcriptional regulation > transcriptional co-regulator (Pirin)
Lactuca sativa, MapMan bin assignment (PLAZA 5.0)

Identifier: 15.5.54
Parent bin: RNA biosynthesis > transcriptional regulation

Genes assigned to this bin (2):
- Lsat_1_v5_gn_3_111920
- Lsat_1_v5_gn_7_113021
